A KEGG organism pathway
Organism: Hipposideros armiger (great roundleaf bat) (Eukaryotes > Animals > Mammals > Chiroptera)
Genes are placed on KEGG's reference pathway by orthology. The organism may not use every step.

Interactions and regulation (reference wiring, genes placed by orthology)
- Key: -> activation, -| inhibition, => induced expression, =| repressed expression, --- binding, -+- dissociation, ..> indirect effect, -/- lost interaction, ... state change.
- Calcium cation -> CALM1 group (CALM1, CALML6, CALM3, CALM2, 109380340 [CALM], 109383794 [CALM], 109383796 [CALM])
- CALM1 group -> MYLK3/MYLK2/MYLK
- MYLK3/MYLK2/MYLK -> MYL6B/MYL6/MYL9 (phosphorylation)
- AGT -> AGTR1
- AGTR1 -> GNA11/109385746 [GNAQ]; GNA12/GNA13
- GNA11/109385746 [GNAQ] -> PLA2G12A group (PLA2G12A, PLA2G12B, PLA2G3, PLA2G2C, PLA2G2D, PLA2G2F, PLA2G2A, PLA2G2E, PLA2G5, PLA2G1B, PLA2G4A, PLA2G4E, PLA2G4F, PLA2G4D, PLA2G4B, 109395252 [PLA2G], 109396369 [PLA2G]); PLCB4 group (PLCB4, PLCB1, PLCB3, PLCB2)
- PLA2G12A group -> Arachidonate
- PLCB4 group -> D-myo-Inositol 1,4,5-trisphosphate; Diacylglycerol
- D-myo-Inositol 1,4,5-trisphosphate -> ITPR1/ITPR3/109372316 [ITPR2]
- Diacylglycerol -> PRKCA group (PRKCA, PRKCB, PRKCG, PRKCD, PRKCE, PRKCH, PRKCQ)
- PRKCA group -> ARAF/BRAF/RAF1
- ARAF/BRAF/RAF1 -> MAP2K1/MAP2K2 (phosphorylation)
- MAP2K1/MAP2K2 -> MAPK3/MAPK1 (phosphorylation)
- MAPK3/MAPK1 -> CALD1 (phosphorylation)
- GNA12/GNA13 -> AVPR1A/AVPR1B; ARHGEF12/ARHGEF1/ARHGEF11
- AVPR1A/AVPR1B -> GNA11/109385746 [GNAQ]
- ARHGEF12/ARHGEF1/ARHGEF11 -> RHOA
- RHOA -> ROCK1/ROCK2
- ROCK1/ROCK2 -| PPP1CB group (PPP1CB, PPP1CA, PPP1CC, PPP1R12A, PPP1R12B, PPP1R12C)
- PPP1CB group -| MYL6B/MYL6/MYL9 (dephosphorylation)
- L-Noradrenaline -> ADRA1A/ADRA1B/ADRA1D
- ADRA1A/ADRA1B/ADRA1D -> GNA11/109385746 [GNAQ]; GNA12/GNA13
- 20-HETE -| KCNMA1 group (KCNMA1, KCNU1, KCNMB1, KCNMB2, KCNMB3, KCNMB4)
- the complex of MYL6B/MYL6/MYL9 + MYH9 group (MYH9, MYH14, MYH10, MYH11) --- ACTA2/ACTG2
- EDN1/EDN2/EDN3 -> EDNRA
- EDNRA -> GNA11/109385746 [GNAQ]; GNA12/GNA13
- Adenosine -> ADORA2A/ADORA2B
- ADORA2A/ADORA2B -> 109380071 [GNAS]/109380072 [GNAS]
- 109380071 [GNAS]/109380072 [GNAS] -> ADCY1 group (ADCY1, ADCY2, ADCY3, ADCY4, ADCY5, ADCY6, ADCY7, ADCY8, ADCY9)
- ADCY1 group -> 3',5'-Cyclic AMP
- 3',5'-Cyclic AMP -> PRKACB/PRKACA
- PRKACB/PRKACA -> KCNMA1 group
- PRKACB/PRKACA -| MYLK3/MYLK2/MYLK; ITPR1/ITPR3/109372316 [ITPR2]
- PPP1R14A -| PPP1CB group
- CALCB group (CALCB, 109388103 [CALC], 109388105 [CALC], 109388261 [CALC]) -> CALCRL/RAMP1/RAMP2
- CALCRL/RAMP1/RAMP2 -> 109380071 [GNAS]/109380072 [GNAS]
- ADM -> CALCRL/RAMP1/RAMP2
- Prostaglandin I2 -> PTGIR
- PTGIR -> 109380071 [GNAS]/109380072 [GNAS]
- 14,15-EET/11,12-EET/8,9-EET -> KCNMA1 group
- the complex of MYH9 group + MYL6B/MYL6/MYL9 -+- ACTA2/ACTG2
- NPPA -> NPR1
- NPR1 -> 3',5'-Cyclic GMP
- 3',5'-Cyclic GMP -> PRKG1
- PRKG1 -> KCNMA1 group; PPP1CB group
- PRKG1 -> IRAG1 (phosphorylation)
- IRAG1 -| ITPR1/ITPR3/109372316 [ITPR2]
- NPPB -> NPR1
- NPPC -> NPR2
- Nitric oxide -> GUCY1A2 group (GUCY1A2, GUCY1A1, GUCY1B1, 109387114 [GUCY1B])
- GUCY1A2 group -> 3',5'-Cyclic GMP

Genes
- ADRA1A (109391742): alpha-1A adrenergic receptor isoform X1 [K04135]
- ADRA1B (109394203): alpha-1B adrenergic receptor [K04136]
- ADRA1D (109383819): alpha-1D adrenergic receptor [K04137]
- AGT (109395080): angiotensinogen [K09821]
- AGTR1 (109375864): type-1 angiotensin II receptor [K04166]
- EDN1 (109375416): endothelin-1 [K16366]
- EDN2 (109383371): endothelin-2 [K16367]
- EDN3 (109380009): endothelin-3 [K05227]
- EDNRA (109392738): endothelin-1 receptor [K04197]
- AVPR1A (109378011): vasopressin V1a receptor [K04226]
- AVPR1B (109386473): vasopressin V1b receptor [K04227]
- 109385746: guanine nucleotide-binding protein G(q) subunit alpha-like [K04634]
- GNA11 (109388624): guanine nucleotide-binding protein subunit alpha-11 [K04635]
- PLA2G12A (109379433): group XIIA secretory phospholipase A2 [K01047; EC 3.1.1.4]
- PLA2G12B (109371537): group XIIB secretory phospholipase A2-like protein isoform X1 [K01047; EC 3.1.1.4]
- PLA2G3 (109383027): group 3 secretory phospholipase A2 isoform X1 [K01047; EC 3.1.1.4]
- PLA2G2C (109395556): putative inactive group IIC secretory phospholipase A2 [K01047; EC 3.1.1.4]
- PLA2G2D (109395559): group IID secretory phospholipase A2 isoform X1 [K01047; EC 3.1.1.4]
- PLA2G2F (109395561): group IIF secretory phospholipase A2 [K01047; EC 3.1.1.4]
- 109395252: group 10 secretory phospholipase A2-like isoform X1 [K01047; EC 3.1.1.4]
- 109396369: LOW QUALITY PROTEIN: group XIIA secretory phospholipase A2-like [K01047; EC 3.1.1.4]
- PLA2G2A (109395575): phospholipase A2, membrane associated isoform X1 [K01047; EC 3.1.1.4]
- PLA2G2E (109395576): group IIE secretory phospholipase A2 [K01047; EC 3.1.1.4]
- PLA2G5 (109395577): calcium-dependent phospholipase A2 [K01047; EC 3.1.1.4]
- PLA2G1B (109386159): phospholipase A2 [K01047; EC 3.1.1.4]
- PLA2G4A (109379089): cytosolic phospholipase A2 [K16342; EC 3.1.1.4]
- PLA2G4E (109383984): cytosolic phospholipase A2 epsilon [K16342; EC 3.1.1.4]
- PLA2G4F (109384003): cytosolic phospholipase A2 zeta [K16342; EC 3.1.1.4]
- PLA2G4D (109384004): LOW QUALITY PROTEIN: cytosolic phospholipase A2 delta [K16342; EC 3.1.1.4]
- PLA2G4B (109384055): cytosolic phospholipase A2 beta [K16342; EC 3.1.1.4]
- KCNMA1 (109390493): calcium-activated potassium channel subunit alpha-1 isoform X1 [K04936]
- KCNU1 (109393575): potassium channel subfamily U member 1 [K05274]
- KCNMB1 (109379362): calcium-activated potassium channel subunit beta-1 [K04937]
- KCNMB2 (109372680): calcium-activated potassium channel subunit beta-2 [K04938]
- KCNMB3 (109372684): calcium-activated potassium channel subunit beta-3 [K04939]
- KCNMB4 (109387674): calcium-activated potassium channel subunit beta-4 [K04941]
- CACNA1C (109388950): voltage-dependent L-type calcium channel subunit alpha-1C isoform X1 [K04850]
- CACNA1D (109395944): voltage-dependent L-type calcium channel subunit alpha-1D isoform X1 [K04851]
- CACNA1F (109374806): voltage-dependent L-type calcium channel subunit alpha-1F isoform X1 [K04853]
- CACNA1S (109380439): voltage-dependent L-type calcium channel subunit alpha-1S [K04857]
- CALM1 (109382670): calmodulin [K02183]
- 109380340: calmodulin-like [K02183]
- CALML6 (109391149): calmodulin-like protein 6 [K02183]
- 109383794: calmodulin-like protein 3 [K02183]
- 109383796: calmodulin-like [K02183]
- CALM3 (109372230): calmodulin [K02183]
- CALM2 (109389917): calmodulin [K02183]
- MYLK3 (109383050): myosin light chain kinase 3 isoform X1 [K00907; EC 2.7.11.18]
- MYLK2 (109384471): myosin light chain kinase 2, skeletal/cardiac muscle [K00907; EC 2.7.11.18]
- MYLK (109388085): myosin light chain kinase, smooth muscle isoform X1 [K00907; EC 2.7.11.18]
- MYL6B (109396890): myosin light chain 6B [K12751]
- MYL6 (109396891): myosin light polypeptide 6 isoform X1 [K12751]
- MYL9 (109389577): myosin regulatory light polypeptide 9 [K12755]
- MYH9 (109372393): myosin-9 [K10352]
- MYH14 (109391003): myosin-14 [K10352]
- MYH10 (109395110): myosin-10 [K10352]
- MYH11 (109395242): myosin-11 isoform X1 [K10352]
- PLCB4 (109378976): 1-phosphatidylinositol 4,5-bisphosphate phosphodiesterase beta-4 [K05858; EC 3.1.4.11]
- PLCB1 (109378977): 1-phosphatidylinositol 4,5-bisphosphate phosphodiesterase beta-1 [K05858; EC 3.1.4.11]
- PLCB3 (109384329): 1-phosphatidylinositol 4,5-bisphosphate phosphodiesterase beta-3 isoform X1 [K05858; EC 3.1.4.11]
- PLCB2 (109383976): LOW QUALITY PROTEIN: 1-phosphatidylinositol 4,5-bisphosphate phosphodiesterase beta-2 [K05858; EC 3.1.4.11]
- ITPR1 (109395800): inositol 1,4,5-trisphosphate receptor type 1 [K04958]
- 109372316: inositol 1,4,5-triphosphate receptor type 2 [K04959]
- ITPR3 (109392407): inositol 1,4,5-trisphosphate receptor type 3 [K04960]
- PRKCA (109380289): protein kinase C alpha type isoform X1 [K02677; EC 2.7.11.13]
- PRKCB (109386578): protein kinase C beta type isoform X1 [K19662; EC 2.7.11.13]
- PRKCG (109372505): protein kinase C gamma type [K19663; EC 2.7.11.13]
- PRKCD (109395953): protein kinase C delta type isoform X1 [K06068; EC 2.7.11.13]
- PRKCE (109393868): protein kinase C epsilon type [K18050; EC 2.7.11.13]
- PRKCH (109383751): protein kinase C eta type [K18051; EC 2.7.11.13]
- PRKCQ (109383803): protein kinase C theta type [K18052; EC 2.7.11.13]
- ARAF (109376563): serine/threonine-protein kinase A-Raf [K08845; EC 2.7.11.1]
- BRAF (109395605): serine/threonine-protein kinase B-raf isoform X1 [K04365; EC 2.7.11.1]
- RAF1 (109384548): RAF proto-oncogene serine/threonine-protein kinase isoform X1 [K04366; EC 2.7.11.1]
- MAP2K1 (109385252): dual specificity mitogen-activated protein kinase kinase 1 isoform X1 [K04368; EC 2.7.12.2]
- MAP2K2 (109388626): dual specificity mitogen-activated protein kinase kinase 2 [K04369; EC 2.7.12.2]
- MAPK3 (109385803): mitogen-activated protein kinase 3 isoform X1 [K04371; EC 2.7.11.24]
- MAPK1 (109394900): mitogen-activated protein kinase 1 [K04371; EC 2.7.11.24]
- CALD1 (109389363): caldesmon isoform X1 [K12327]
- ACTA2 (109377704): actin, aortic smooth muscle [K12313]
- ACTG2 (109371182): actin, gamma-enteric smooth muscle [K12315]
- PPP1R14A (109395330): protein phosphatase 1 regulatory subunit 14A [K12328]
- PPP1CB (109385685): serine/threonine-protein phosphatase PP1-beta catalytic subunit isoform X1 [K06269; EC 3.1.3.16]
- PPP1CA (109384139): serine/threonine-protein phosphatase PP1-alpha catalytic subunit [K06269; EC 3.1.3.16]
- PPP1CC (109386108): serine/threonine-protein phosphatase PP1-gamma catalytic subunit isoform X1 [K06269; EC 3.1.3.16]
- PPP1R12A (109375211): protein phosphatase 1 regulatory subunit 12A isoform X1 [K06270]
- PPP1R12B (109380462): LOW QUALITY PROTEIN: protein phosphatase 1 regulatory subunit 12B [K12329]
- PPP1R12C (109373751): protein phosphatase 1 regulatory subunit 12C [K17457]
- GNA12 (109380223): guanine nucleotide-binding protein subunit alpha-12 [K04346]
- GNA13 (109380315): guanine nucleotide-binding protein subunit alpha-13 [K04639]
- ARHGEF12 (109393895): rho guanine nucleotide exchange factor 12 isoform X1 [K07532]
- ARHGEF1 (109374465): rho guanine nucleotide exchange factor 1 isoform X1 [K12330]
- ARHGEF11 (109393403): rho guanine nucleotide exchange factor 11 isoform X1 [K12331]
- RHOA (109376114): transforming protein RhoA isoform X1 [K04513]
- ROCK1 (109388840): rho-associated protein kinase 1 isoform X1 [K04514; EC 2.7.11.39]
- ROCK2 (109386644): rho-associated protein kinase 2 [K17388; EC 2.7.11.39]
- ADORA2A (109394916): adenosine receptor A2a [K04266]
- ADORA2B (109382179): adenosine receptor A2b [K04267]
- PTGIR (109372199): prostacyclin receptor [K04263]
- CALCB (109388102): calcitonin gene-related peptide 2 [K12332]
- 109388103: calcitonin gene-related peptide 2-like [K12332]
- 109388105: calcitonin gene-related peptide 2-like [K12332]
- 109388261: calcitonin gene-related peptide 1-like [K12332]
- ADM (109390119): ADM isoform X1 [K12333]
- CALCRL (109372714): calcitonin gene-related peptide type 1 receptor [K04577]
- RAMP1 (109375088): receptor activity-modifying protein 1 isoform X1 [K08447]
- RAMP2 (109395735): receptor activity-modifying protein 2 [K08448]
- 109380071: guanine nucleotide-binding protein G(s) subunit alpha isoforms XLas isoform X1 [K04632]
- 109380072: neuroendocrine secretory protein 55 [K04632]
- ADCY1 (109373011): adenylate cyclase type 1 [K08041; EC 4.6.1.1]
- ADCY2 (109375976): adenylate cyclase type 2 [K08042; EC 4.6.1.1]
- ADCY3 (109385186): adenylate cyclase type 3 isoform X1 [K08043; EC 4.6.1.1]
- ADCY4 (109393593): adenylate cyclase type 4 [K08044; EC 4.6.1.1]
- ADCY5 (109387200): adenylate cyclase type 5 [K08045; EC 4.6.1.1]
- ADCY6 (109393238): adenylate cyclase type 6 isoform X1 [K08046; EC 4.6.1.1]
- ADCY7 (109383261): adenylate cyclase type 7 isoform X1 [K08047; EC 4.6.1.1]
- ADCY8 (109372359): adenylate cyclase type 8 [K08048; EC 4.6.1.1]
- ADCY9 (109392133): adenylate cyclase type 9 [K08049; EC 4.6.1.1]
- PRKACB (109385440): cAMP-dependent protein kinase catalytic subunit beta isoform X1 [K04345; EC 2.7.11.11]
- PRKACA (109394225): cAMP-dependent protein kinase catalytic subunit alpha isoform X1 [K04345; EC 2.7.11.11]
- NPPA (109381245): natriuretic peptides A [K12334]
- NPPB (109381223): natriuretic peptides B [K12335]
- NPR1 (109373524): atrial natriuretic peptide receptor 1 isoform X1 [K12323; EC 4.6.1.2]
- NPPC (109373878): C-type natriuretic peptide [K12336]
- NPR2 (109393761): atrial natriuretic peptide receptor 2 isoform X1 [K12324; EC 4.6.1.2]
- PRKG1 (109387521): cGMP-dependent protein kinase 1 [K07376; EC 2.7.11.12]
- IRAG1 (109390128): protein MRVI1 isoform X1 [K12337]
- GUCY1A2 (109371447): guanylate cyclase soluble subunit alpha-2 [K12318; EC 4.6.1.2]
- GUCY1A1 (109377496): guanylate cyclase soluble subunit alpha-3 [K12318; EC 4.6.1.2]
- 109387114: guanylate cyclase soluble subunit beta-2-like [K12319; EC 4.6.1.2]
- GUCY1B1 (109377497): guanylate cyclase soluble subunit beta-1 isoform X1 [K12319; EC 4.6.1.2]

Compounds on the reference map, across all species
Calcium cation; Diacylglycerol; Adenosine; Arachidonate; Potassium cation; Nitric oxide; L-Noradrenaline; 3',5'-Cyclic AMP; 3',5'-Cyclic GMP; D-myo-Inositol 1,4,5-trisphosphate; Prostaglandin I2; 20-HETE; 5,6-EET; 8,9-EET; 11,12-EET; 14,15-EET

Name of this pathway: Vascular smooth muscle contraction - Hipposideros armiger (great roundleaf bat)
KEGG pathway hai04270
Class: Organismal Systems > Circulatory system

The vascular smooth muscle cell (VSMC) is a highly specialized cell whose principal function is contraction. On contraction, VSMCs shorten, thereby decreasing the diameter of a blood vessel to regulate the blood flow and pressure. The principal mechanisms that regulate the contractile state of VSMCs are changes in cytosolic Ca2+ concentration ([Ca2+]c). In response to vasoconstrictor stimuli, Ca2+ is mobilized from intracellular stores and/or the extracellular space to increase [Ca2+]c in VSMCs. The increase in [Ca2+]c, in turn, activates the Ca2+-CaM-MLCK pathway and stimulates MLC20 phosphorylation, leading to myosin-actin interactions and, hence, the development of contractile force. The sensitivity of contractile myofilaments or MLC20 phosphorylation to Ca2+ can be secondarily modulated by other signaling pathways. During receptor stimulation, the contractile force is greatly enhanced by the inhibition of myosin phosphatase. Rho/Rho kinase, PKC, and arachidonic acid have been proposed to play a pivotal role in this enhancement. The signaling events that mediate relaxation include the removal of a contractile agonist (passive relaxation) and activation of cyclic nucleotide-dependent signaling pathways in the continued presence of a contractile agonist (active relaxation). Active relaxation occurs through the inhibition of both Ca2+ mobilization and myofilament Ca2+ sensitivity in VSMCs.

Related pathways
- Arachidonic acid metabolism; Calcium signaling pathway
